Organism: Eragrostis curvula
Source: MapMan bin assignment (PLAZA 5.0)

Genes assigned to this bin (1):
- EJB05_35038

MapMan bin: RNA biosynthesis > RNA polymerase II-dependent transcription > transcription co-activation > SAGA complex > DUB histone deubiquitinating module > component SGF11
Identifier: 15.3.4.3.2.1
Parent bin: RNA biosynthesis > RNA polymerase II-dependent transcription > transcription co-activation > SAGA complex > DUB histone deubiquitinating module
